Organism: Marchantia polymorpha
Source: MapMan bin assignment (MapMan store resource 538)

Genes assigned to this bin (1):
- mapoly0153s0008

MapMan bin: Secondary metabolism > terpenoids > carotenoid biosynthesis > xanthophylls > neoxanthin biosynthesis cofactor (NXD1)
Identifier: 9.1.6.2.5
Parent bin: Secondary metabolism > terpenoids > carotenoid biosynthesis > xanthophylls
